Reactions with no subsystem in Terracidiphilus gabretensis S55
Subsystem of EMBL GEMs Terracidiphilus gabretensis S55, a genome-scale metabolic model of Terracidiphilus gabretensis S55. It holds 18 reactions and 16 genes.

1. Alcohol dehydrogenase (ethanol, NADP) (ALCD2yi), EC 1.1.1.71
   Acetaldehyde + H+ + NADPH → Ethanol + NADP+  (cytosol)
   Genes: WP_058189450.1

2. CYSS2, EC 2.5.1.47
   O-Acetyl-L-serine + Thiosulfate → Acetate + S-Sulfo-L-cysteine  (cytosol)
   Genes: WP_058189935.1

3. 3 hydroxyacyl CoA dehydratase  3 hydroxydodecanoyl CoA (ECOAH5_2)
   (S)-3-Hydroxydodecanoyl-CoA ⇌ H2O + Trans Dodec 2 enoyl CoA  (cytosol)
   Genes: WP_058185534.1

4. Glutathione peroxidase (GTHPe_1)
   Oxidized glutathione + 2 H2O ⇌ 2 Reduced glutathione + Hydrogen peroxide  (extracellular space)
   Genes: WP_058187679.1

5. 3 hydroxyacyl CoA dehydrogenase  acetoacetyl CoA (HACD1_2)
   Acetoacetyl-CoA + H+ + NADH ⇌ NAD+ + S 3 Hydroxybutyryl CoA  (cytosol)
   Genes: WP_058188329.1 or WP_082662023.1

6. 3 hydroxyacyl CoA dehydratase  3 hydroxybutanoyl CoA (ECOAH1_2)
   S 3 Hydroxybutyryl CoA ⇌ Crotonoyl-CoA + H2O  (cytosol)
   Genes: WP_058185534.1

7. IMP cyclohydrolase (ICH), EC 3.5.4.10
   5-Formamido-1-(5-phospho-D-ribosyl)imidazole-4-carboxamide → H2O + IMP  (cytosol)
   Genes: WP_058188478.1

8. Acetohydroxy acid isomeroreductase (KARA1i), EC 1.1.1.86
   (S)-2-Acetolactate + H+ + NADPH → (R)-2,3-Dihydroxy-3-methylbutanoate + NADP+  (cytosol)
   Genes: WP_058189608.1

9. Phosphoglycerate kinase (PGK_1)
   3-Phospho-D-glyceroyl phosphate + ADP ⇌ 3-Phospho-D-glycerate + ATP  (cytosol)
   Genes: WP_058185458.1

10. Phosphoglycerate mutase (PGM_1), EC 5.4.2.12
   3-Phospho-D-glycerate ⇌ D-Glycerate 2-phosphate  (cytosol)
   Genes: WP_058188496.1

11. PPGKr, EC 3.1.3.9
   D-Glucose 6-phosphate + H2O → D-Glucose + Phosphate  (cytosol)
   Genes: WP_058189522.1

12. Xylose isomerase (XYLI2i), EC 5.3.1.5
   D-Fructose → D-Glucose  (cytosol)
   Genes: WP_058189414.1

13. Cysteine lyase (nadph) (CYSLY3)
   L-Cysteine + H+ + NADPH → L-Alanine + Hydrogen sulfide + NADP+  (cytosol)
   Genes: WP_058187664.1

14. Biomass reaction (Growth)
   0.000215957 10-Formyltetrahydrofolate + 0.497466 L-Alanine + 0.000215957 S-Adenosyl-L-methionine + 0.286451 L-Arginine + 0.233442 L-Asparagine + 0.233442 L-Aspartate + 52.4155 ATP + 0.00504062 Calcium + 0.00504062 Chloride + 0.000557809 CoA + 9.68419e-05 Co2+ + 0.129292 CTP + 0.000686609 Cu2+ + 0.0886878 L-Cysteine + 0.0253397 DATP + 0.0261638 DCTP + 0.0261638 DGTP + 0.0253397 DTTP + 0.000215957 FAD + 0.00650293 Fe2+ + 0.00756142 Fe3+ + 0.254849 L-Glutamine + 0.254849 L-Glutamate + 0.59329 Glycine + 0.208303 GTP + 47.0666 H2O + 0.0917461 L-Histidine + 0.281354 L-Isoleucine + 0.189029 Potassium + 0.436303 L-Leucine + 0.332324 L-Lysine + 0.148832 L-Methionine + 0.00840103 Magnesium + 0.000215957 5,10-Methylenetetrahydrofolate + 0.000669178 Mn2+ + 9.68419e-05 Menaquinol 8 + 0.00177318 NAD+ + 0.000432883 NADP+ + 0.179414 L-Phenylalanine + 0.214074 L-Proline + 0.000215957 Pyridoxal 5'-phosphate + 0.000215957 Riboflavin + 0.208977 L-Serine + 0.004201 Sulfate + 0.000215957 5,6,7,8-Tetrahydrofolate + 0.000215957 Thiamine diphosphate + 0.245675 L-Threonine + 0.0550478 L-Tryptophan + 0.133541 L-Tyrosine + 0.0968419 Undecaprenyl-diphospho-N-acetylmuramoyl-(N-acetylglucosamine)-L-ala-D-glu-meso-2,6-diaminopimeloyl-D-ala-D-ala + 0.139553 UTP + 0.409798 L-Valine + 0.000330231 Zinc → 52.2462 ADP + 52.2462 H+ + 52.242 Phosphate + 0.749462 Diphosphate  (cytosol)

15. Cystathionine g lyase (CYSTGL_1)
   H2O + L Cystathionine → 2-Oxobutanoate + L-Cysteine + Ammonium  (cytosol)
   Genes: WP_058188467.1

16. O succinylhomoserine lyase  L cysteine (SHSL1_1)
   L-Cysteine + O-Succinyl-L-homoserine → H+ + Succinate + L Cystathionine  (cytosol)

17. Ferredoxin : nadp reductase (FRNDPR2r_1)
   H+ + NADH + 2 NADP+ + Ferredoxin (reduced form 4:2) → NAD+ + 2 NADPH + Ferredoxin (oxidized form 4:2)  (cytosol)
   Genes: WP_058189121.1

18. Pyruvate synthase (POR_2)
   CoA + Pyruvate + Ferredoxin (oxidized form 4:2) ⇌ Acetyl-CoA + CO2 + H+ + Ferredoxin (reduced form 4:2)  (cytosol)
   Genes: WP_058186671.1

Genes: WP_058189450.1, WP_058187664.1, WP_058189935.1, WP_058188467.1, WP_058185534.1, WP_058189121.1, WP_058187679.1, WP_058188329.1, WP_082662023.1, WP_058188478.1, WP_058189608.1, WP_058185458.1, WP_058188496.1, WP_058186671.1, WP_058189522.1, WP_058189414.1